Endocytosis - Anopheles coustani
KEGG pathway acos04144
Organism: Anopheles coustani (Eukaryotes > Animals > Insects > Diptera)
The steps and any description are KEGG's general ones. This genome's genes are matched to them by orthology.
Only part of this genome's gene assignments is listed here.
Class: Cellular Processes > Transport and catabolism

Interactions and regulation (reference wiring, genes placed by orthology)
- Key: -> activation, -| inhibition, => induced expression, =| repressed expression, --- binding, -+- dissociation, ..> indirect effect, -/- lost interaction, ... state change.
- babo phosphorylates Smox
- the complex of EndoA/EndoB + Cbl --- Egfr/131271455 [FGFR2]
- the complex of lqf + Eps-15 --- Egfr/131271455 [FGFR2]
- Cbl group (Cbl, Traf6, elgi, Smurf, Su(dx), 131269469 [NEDD4]) ubiquitinates Egfr/131271455 [FGFR2]
- Vps45 --- Rbsn-5
- Rbsn-5 --- Past1
- Past1 --- Rip11
- Rip11 --- Rab11
- Chmp1 --- Vps2
- Hrs --- Stam
- Mvb12 --- ALiX

Genes
- 131266117: 1-phosphatidylinositol-4-phosphate 5-kinase [K00889; EC 2.7.1.68]
- Gprk1 (131260673): beta-adrenergic-receptor kinase [K00910; EC 2.7.11.15]
- Pld (131261527): phospholipase D1/2 [K01115; EC 3.1.4.4]
- shi (131259682): dynamin 1/3 [K01528; EC 3.6.5.5]
- Traf6 (131272507): TNF receptor-associated factor 6 [K03175; EC 2.3.2.27]
- 131272562: heat shock protein 70 B2-like isoform X1 [K03283]
- baz (131269580): partitioning defective protein 3 [K04237]
- Egfr (131266376): epidermal growth factor receptor [K04361; EC 2.7.10.1]
- Cdc42 (131261530): cell division control protein 42 [K04393]
- krz (131260442): beta-arrestin [K04439]
- Rho1 (131266345): Ras homolog gene family, member A [K04513]
- Chc (131259920): clathrin heavy chain [K04646]
- babo (131266813): TGF-beta receptor type-1 [K04674; EC 2.7.11.30]
- Smurf (131258682): E3 ubiquitin ligase SMURF1/2 [K04678; EC 2.3.2.26]
- Sara (131258595): MAD, mothers against decapentaplegic interacting protein [K04679]
- Stam (131261949): signal transducing adaptor molecule [K04705]
- Cbl (131266610): E3 ubiquitin-protein ligase CBL [K04707; EC 2.3.2.27]
- 131271455: fibroblast growth factor receptor 2 [K05093; EC 2.7.10.1]
- Su(dx) (131263307): NEDD4-like E3 ubiquitin-protein ligase WWP1 [K05633; EC 2.3.2.26]
- Src64B (131262738): tyrosine-protein kinase Src [K05704; EC 2.7.10.2]
- Arpc5 (131262481): actin related protein 2/3 complex, subunit 5 [K05754]
- Arpc4 (131258980): actin related protein 2/3 complex, subunit 4 [K05755]
- Arpc3A (131261185): actin related protein 2/3 complex, subunit 3 [K05756]
- Arpc1 (131265697): actin related protein 2/3 complex, subunit 1A/1B [K05757]
- Arpc2 (131266755): actin related protein 2/3 complex, subunit 2 [K05758]
- aPKC (131272212): atypical protein kinase C iota type [K06069; EC 2.7.11.13]
- par-6 (131259858): partitioning defective protein 6 [K06093]
- Lerp (131269100): insulin-like growth factor 2 receptor [K06564]
- Rab35 (131261151): Ras-related protein Rab-35 [K07876]
- Rab5 (131266885): Ras-related protein Rab-5B [K07888]
- Rab7 (131272173): Ras-related protein Rab-7A [K07897; EC 3.6.5.2]
- Rab8 (131259697): Ras-related protein Rab-8A [K07901]
- Rab10 (131269511): Ras-related protein Rab-10 [K07903]
- Rab11 (131272459): Ras-related protein Rab-11A [K07904]
- Arf79F (131260399): ADP-ribosylation factor 1/2 [K07937]
- Arf102F (131271511): ADP-ribosylation factor 4 [K07939]
- 131266523: ADP-ribosylation factor 6 [K07941]
- Gprk2 (131259162): G protein-coupled receptor kinase [K08291; EC 2.7.11.16]
- cpa (131261817): F-actin-capping protein subunit alpha [K10364]
- cpb (131261872): F-actin-capping protein subunit beta [K10365]
- Khc (131269416): kinesin family member 5 (plus-end-directed kinesin ATPase) [K10396; EC 5.6.1.3]
- 131269469: E3 ubiquitin-protein ligase NEDD4 [K10591; EC 2.3.2.26]
- EndoA (131262528): endophilin-A [K11247]
- EndoB (131271244): endophilin-B1 [K11248]
- AP-2alpha (131266416): AP-2 complex subunit alpha [K11824]
- AP-2mu (131265437): AP-2 complex subunit mu-1 [K11826]
- AP-2sigma (131272470): AP-2 complex subunit sigma-1 [K11827]
- Usp8 (131271763): ubiquitin carboxyl-terminal hydrolase 8 [K11839; EC 3.4.19.12]
- 131268745: STAM-binding protein [K11866; EC 3.4.19.12]
- elgi (131260748): E3 ubiquitin-protein ligase NRDP1 [K11981; EC 2.3.2.27]
- Hrs (131262218): hepatocyte growth factor-regulated tyrosine kinase substrate [K12182]
- TSG101 (131262993): ESCRT-I complex subunit TSG101 [K12183]
- Vps28 (131265574): ESCRT-I complex subunit VPS28 [K12184]
- Mvb12 (131263197): ESCRT-I complex subunit MVB12 [K12186]
- lsn (131258480): ESCRT-II complex subunit VPS22 [K12188]
- Vps25 (131258689): ESCRT-II complex subunit VPS25 [K12189]
- Vps36 (131262543): ESCRT-II complex subunit VPS36 [K12190]
- Vps2 (131272396): charged multivesicular body protein 2A [K12191]
- Vps24 (131259257): charged multivesicular body protein 3 [K12193]
- Vps20 (131263353): charged multivesicular body protein 6 [K12195]
- Chmp1 (131262995): charged multivesicular body protein 1 [K12197]
- Vps60 (131262754): charged multivesicular body protein 5 [K12198]
- ALiX (131261854): programmed cell death 6-interacting protein [K12200]
- lqf (131263711): epsin [K12471]
- Eps-15 (131263072): epidermal growth factor receptor substrate 15 [K12472]
- Dab (131262798): disabled homolog 2 [K12475]
- Vps45 (131261541): vacuolar protein sorting-associated protein 45 [K12479]
- Rbpn-5 (131268709): Rab GTPase-binding effector protein 1 [K12480]
- Rbsn-5 (131268930): rabenosyn-5 [K12481]
- 131260700: RUN and FYVE domain-containing protein 1/2 [K12482]
- Past1 (131260656): EH domain-containing protein 1 [K12483]
- Rip11 (131269410): Rab11 family-interacting protein 1/2/5 [K12484]
- nuf (131266843): Rab11 family-interacting protein 3/4 [K12485]
- 131271710: stromal membrane-associated protein [K12486]
- Git (131266514): G protein-coupled receptor kinase interactor 2 [K12487]
- Asap (131266706): Arf-GAP with SH3 domain, ANK repeat and PH domain-containing protein [K12488]
- CenB1A (131269415): Arf-GAP with coiled-coil, ANK repeat and PH domain-containing protein [K12489]
- CenG1A (131266118): Arf-GAP with GTPase, ANK repeat and PH domain-containing protein 1/3/4/5/6/9/11 [K12491]
- ArfGAP1 (131267653): ADP-ribosylation factor GTPase-activating protein 1 [K12492]
- ArfGAP3 (131265505): ADP-ribosylation factor GTPase-activating protein 2/3 [K12493]
- Efa6 (131269619): PH and SEC7 domain-containing protein [K12494]
- siz (131271933): IQ motif and SEC7 domain-containing protein [K12495]
- Amph (131262074): amphiphysin [K12562]
- 131263182: charged multivesicular body protein 7 [K15053]
- Arp2 (131269640): actin-related protein 2 [K17260]
- Snx1 (131263548): sorting nexin-1/2 [K17917]
- Snx3 (131272254): sorting nexin-3/12 [K17918]
- step (131262263): cytohesin [K18441]
- Sec71 (131265671): brefeldin A-inhibited guanine nucleotide-exchange protein [K18442]
- garz (131261013): Golgi-specific brefeldin A-resistance guanine nucleotide exchange factor 1 [K18443]
- 131260756: WASH complex subunit 1 [K18461]
- CCDC53 (131267721): WASH complex subunit 3 [K18463]
- Strump (131262769): WASH complex subunit 5 [K18464]
- SWIP (131260092): WASH complex subunit 4 [K18465]
- Vps26 (131267003): vacuolar protein sorting-associated protein 26A/B [K18466]
- Vps29 (131261150): vacuolar protein sorting-associated protein 29 [K18467]
- Vps35 (131263780): vacuolar protein sorting-associated protein 35 [K18468]
- Arp3 (131267345): actin-related protein 3 [K18584]
- 131261086: spartin [K19366]
- Ist1 (131262784): vacuolar protein sorting-associated protein IST1 [K19476]
- Smox (131267528): mothers against decapentaplegic homolog 3 [K23605]
